Selenocysteinyl-tRNA(Sec) biosynthesis in Fuerstiella marisgermanici

Class: Aminoacyl-tRNA biosynthesis. Proteins placed by automatic annotation (unreviewed entries).

Sub-pathway: L-seryl-tRNA(Sec) from L-serine and tRNA(Sec)
Step 1 of 1: serine--tRNA ligase (EC 6.1.1.11). Genes: serS (Fuma_01210, A0A1P8WC20)
  tRNA(Ser) + L-serine + ATP = L-seryl-tRNA(Ser) + AMP + diphosphate + H(+) [RHEA:12292]
  tRNA(Sec) + L-serine + ATP = L-seryl-tRNA(Sec) + AMP + diphosphate + H(+) [RHEA:42580]

Sub-pathway: selenocysteinyl-tRNA(Sec) from L-seryl-tRNA(Sec) (bacterial route)
Step 1 of 1: L-seryl-tRNA(Sec) selenium transferase (EC 2.9.1.1). Genes: selA (Fuma_01202, A0A1P8WC59)
  L-seryl-tRNA(Sec) + selenophosphate + H(+) = L-selenocysteinyl-tRNA(Sec) + phosphate [RHEA:22728]
